abscisic acid degradation by glucosylation

Organism: Linum usitatissimum
Source: FlaxCyc enzyme list, placed on PMN pathways by enzyme name (computationally predicted pathway/genome database)

Reactions in order:
1. UDP-α-D-glucose + 2-cis-abscisate => β-D-glucopyranosyl abscisate + UDP (EC 2.4.1.263; RXN-8155)
   enzyme: abscisic acid glucosyltransferase, encoded by LUS10019836.G
   follows step 2
2. β-D-glucopyranosyl abscisate + H2O => 2-cis-abscisate + D-glucopyranose + H+ (EC 3.2.1.175; RXN-11469)
   no enzyme is linked to this step in the database

Genes (1): LUS10019836.G

Identifier: PWY-5272
Synonyms: abscisic acid inactivation; abscisic acid degradation II; ABA conjugation pathway; abscisic acid conjugation pathway
Pathway class: Abscisic Acid Degradation; Metabolite Interconversion
Linked pathways: 2-cis-abscisate -> abscisic acid biosynthesis
Expected taxonomic range: Embryophyta
Evidence in the reference record: author statement, experimental
References: PMID 15862093, 12114582

Summary (from the reference record of this pathway):
General Information: The plant hormone abscisic acid (ABA) is involved in the regulation of several crucial physiological and developmental processes in plants, as well as in the adaptative responses to environmental stresses. The regulation of these processes hinges on the size of the bioactive ABA pool. This pool is thought to be maintained through a finely tuned equilibrium between ABA biosynthesis and catabolism. Among the ABA catabolic pathways, the 8'-hydroxylation pathway leading to the formation of phaseic acid (PA) appears to be the major regulation point. Another important ABA catabolic route operates through the conjugation of ABA (or its hydroxylated derivatives such as PA) with glucose. One of the most widespread conjugates is β-D-glucopyranosyl abscisate (ABA-GE) [PMID 16662451]. ABA conjugates are thought to be physiologically inactive and to accumulate in vacuoles as the plant matures [PMID 16664479]. Recently, however, ABA-GE was postulated to be involved in the long-distance transport of ABA through the vascular system [PMID 11741037]. About this pathway: The glucosylation of ABA to form ABA-GE has been shown to be catalyzed by a number of glucosyltransferases from Adzuki bean and Arabidopsis thaliana [PMID 12114582]. These enzymes require UDP-glucose as substrate for the reaction. They tend to be able to use a variety of substrates such as indole-3-acetate or trans-cinnamate. The existence of a β-glucosidase able to catalyze the release of ABA from ABA-GE has been reported in crude extracts of barley leaves, more specifically in the intercellular washing fluid [PMID 10948220].
